UMP biosynthesis via salvage pathway in Trametes cinnabarina

Class: Pyrimidine metabolism. Proteins placed by automatic annotation (unreviewed entries).

Sub-pathway: UMP from uridine
Step 1 of 1: uridine/cytidine kinase (EC 2.7.1.48). Genes: BN946_scf184945.g45 (A0A060SRA0)
  cytidine + ATP = CMP + ADP + H(+) [RHEA:24674]
  uridine + ATP = UMP + ADP + H(+) [RHEA:16825]
